Organism: Fraxinus excelsior (European ash)

Inferred computationally, by protein orthology, from the curated rice pathway; names of forms and residue numbers follow that pathway's proteins.

Steps in order:

Reaction 1: Folatepolyglutamate(n)
Equation: a folylpolyglutamate(n+1) -> L-Glu + a folylpolyglutamate(n)
Location: cytosol
Catalyst: FRAEX38873_v2_000399980, gamma-glutamyl-peptidase activity (EC 3.4.19.9)
Where:
  L-Glu = L-glutamate(1-)
Leads to: step 2

Reaction 2: a folylpolyglutamate(n)+L-glutamate+ATP->a folylpolyglutamate(n+1)+phosphate+ADP
Equation: a folylpolyglutamate(n) + L-Glu + ATP -> a folylpolyglutamate(n+1) + Pi + ADP
Location: cytosol
Catalyst: Homologues of folylpolyglutamate synthetase (LOC_OS10G35940.1), tetrahydrofolylpolyglutamate synthase activity (EC 6.3.2.17)
Where:
  Homologues of folylpolyglutamate synthetase (LOC_OS10G35940.1) = any of FRAEX38873_v2_000154330, FRAEX38873_v2_000359380, FRAEX38873_v2_000025520
Leads to: step 1

Genes (4): FRAEX38873_v2_000025520, FRAEX38873_v2_000154330, FRAEX38873_v2_000359380, FRAEX38873_v2_000399980

These steps make up the pathway: Folate polyglutamylation II
Plant Reactome R-FEX-1119484; GO: tetrahydrofolylpolyglutamate biosynthetic process (GO:0046901)

Parent pathway: Cofactor biosyntheses